Organism: Lolium perenne
Source: MapMan bin assignment (PLAZA 5.0)

Component NQO2 (1):
V3.Lp_chr1_0G17316

Component NQO3 (1):
V3.Lp_chr4_0G6900

MapMan bin: Cellular respiration > oxidative phosphorylation > NADH dehydrogenase complex > module N (electron input)
Identifier: 2.4.1.1
Parent bin: Cellular respiration > oxidative phosphorylation > NADH dehydrogenase complex
Child terms with annotated genes: Cellular respiration > oxidative phosphorylation > NADH dehydrogenase complex > module N (electron input) > component NQO2 (1); Cellular respiration > oxidative phosphorylation > NADH dehydrogenase complex > module N (electron input) > component NQO3 (1)
